Clusters of the STRING functional association network
Organism: Gossypium raimondii

Mixed, incl. Wound-induced protein, and NFD6/NOXY2-like: A0A0D2SHS1, A0A0D2T7H3, A0A0D2V363, A0A0D2VG11, A0A0D2W1K6, A0A0D2W6R9
Mixed, incl. Arabinogalactan peptide, and Defensin, plant: A0A0D2MWS0, A0A0D2NFE4, A0A0D2NI65, A0A0D2QMY0, A0A0D2QW16, A0A0D2R3W2, A0A0D2R627, A0A0D2RH32, A0A0D2RUF7, A0A0D2RZ60, A0A0D2S766, A0A0D2TI90, A0A0D2U2T9, A0A0D2U9F1, A0A0D2UF02, A0A0D2V1U4
Arabinogalactan peptide, and Defensin, plant: A0A0D2MWS0, A0A0D2NFE4, A0A0D2QW16, A0A0D2R627, A0A0D2RUF7, A0A0D2RZ60, A0A0D2S766, A0A0D2TI90, A0A0D2U2T9, A0A0D2UF02, A0A0D2V1U4
Mixed, incl. Defensin, plant, and Arabinogalactan peptide: A0A0D2MWS0, A0A0D2NFE4, A0A0D2R627, A0A0D2TI90, A0A0D2UF02, A0A0D2V1U4
Arabinogalactan peptide, and Defensin, plant: A0A0D2QW16, A0A0D2RUF7, A0A0D2RZ60, A0A0D2S766, A0A0D2U2T9
Mixed, incl. Putative nuclear localisation signal, and NAC domain-containing protein SOG1-like: A0A0D2NI65, A0A0D2QMY0, A0A0D2R3W2, A0A0D2RH32, A0A0D2U9F1
Mixed, incl. Phloem protein 2, and Neprosin: A0A0D2MA12, A0A0D2MDJ1, A0A0D2MEP4, A0A0D2MTK7, A0A0D2MZH3, A0A0D2NPX7, A0A0D2P8C5, A0A0D2P9R8, A0A0D2PBW8, A0A0D2PH33, A0A0D2Q134, A0A0D2Q2N9, A0A0D2Q3V3, A0A0D2QDL4, A0A0D2QMV8, A0A0D2QTZ4, A0A0D2R0K9, A0A0D2R3Y0, A0A0D2R5D4, A0A0D2R7Y7, A0A0D2RAZ3, A0A0D2RCW9, A0A0D2REM0, A0A0D2REU0, A0A0D2RH87, A0A0D2RJJ0, A0A0D2RN26, A0A0D2RW67, A0A0D2RWQ0, A0A0D2RY90, A0A0D2RZ92, A0A0D2S4J4, A0A0D2SB63, A0A0D2SBF1, A0A0D2SD47, A0A0D2SF87, A0A0D2SJL6, A0A0D2SKF8, A0A0D2SMP8, A0A0D2SW93, A0A0D2T2I9, A0A0D2T7S2, A0A0D2T8V9, A0A0D2T954, A0A0D2TLM5, A0A0D2TN18, A0A0D2TV45, A0A0D2TZH0, A0A0D2U090, A0A0D2U857, A0A0D2U9D2, A0A0D2UR05, A0A0D2UWQ0, A0A0D2VB76, A0A0D2VBZ9, A0A0D2VQH7, A0A0D2W122, A0A0D2W5P2
Mixed, incl. Phloem protein 2, and BTB/POZ domain-containing protein POB1-like: A0A0D2MA12, A0A0D2MDJ1, A0A0D2MEP4, A0A0D2MTK7, A0A0D2MZH3, A0A0D2PBW8, A0A0D2PH33, A0A0D2Q134, A0A0D2Q2N9, A0A0D2Q3V3, A0A0D2QDL4, A0A0D2QMV8, A0A0D2QTZ4, A0A0D2R0K9, A0A0D2R3Y0, A0A0D2R5D4, A0A0D2RAZ3, A0A0D2REM0, A0A0D2REU0, A0A0D2RH87, A0A0D2RJJ0, A0A0D2RW67, A0A0D2RWQ0, A0A0D2RZ92, A0A0D2S4J4, A0A0D2SB63, A0A0D2SD47, A0A0D2SF87, A0A0D2SJL6, A0A0D2SKF8, A0A0D2SMP8, A0A0D2SW93, A0A0D2T2I9, A0A0D2T7S2, A0A0D2T8V9, A0A0D2TLM5, A0A0D2TN18, A0A0D2TV45, A0A0D2U857, A0A0D2U9D2, A0A0D2UR05, A0A0D2UWQ0, A0A0D2VBZ9, A0A0D2VQH7, A0A0D2W122, A0A0D2W5P2
Mixed, incl. Phloem protein 2, and BTB/POZ domain-containing protein POB1-like: A0A0D2MA12, A0A0D2MDJ1, A0A0D2MTK7, A0A0D2PBW8, A0A0D2PH33, A0A0D2Q134, A0A0D2Q2N9, A0A0D2Q3V3, A0A0D2R5D4, A0A0D2REM0, A0A0D2RH87, A0A0D2RJJ0, A0A0D2RW67, A0A0D2RWQ0, A0A0D2S4J4, A0A0D2SB63, A0A0D2SD47, A0A0D2T2I9, A0A0D2T7S2, A0A0D2T8V9, A0A0D2TN18, A0A0D2TV45, A0A0D2U857, A0A0D2U9D2, A0A0D2UR05, A0A0D2VQH7, A0A0D2W122, A0A0D2W5P2
Mixed, incl. Phloem protein 2, and BTB/POZ domain-containing protein POB1-like: A0A0D2MA12, A0A0D2MDJ1, A0A0D2MTK7, A0A0D2PBW8, A0A0D2PH33, A0A0D2Q134, A0A0D2Q2N9, A0A0D2Q3V3, A0A0D2R5D4, A0A0D2RJJ0, A0A0D2RW67, A0A0D2RWQ0, A0A0D2S4J4, A0A0D2SB63, A0A0D2SD47, A0A0D2T7S2, A0A0D2T8V9, A0A0D2TN18, A0A0D2TV45, A0A0D2U857, A0A0D2U9D2, A0A0D2VQH7, A0A0D2W122
Mixed, incl. BTB/POZ domain-containing protein POB1-like, and Spartin-like: A0A0D2MTK7, A0A0D2PBW8, A0A0D2Q134, A0A0D2Q2N9, A0A0D2Q3V3, A0A0D2R5D4, A0A0D2RJJ0, A0A0D2RWQ0, A0A0D2SB63, A0A0D2T7S2, A0A0D2T8V9, A0A0D2TN18, A0A0D2TV45, A0A0D2U857, A0A0D2U9D2, A0A0D2VQH7, A0A0D2W122
Mixed, incl. BTB/POZ domain-containing protein POB1-like, and Phloem protein 2: A0A0D2MTK7, A0A0D2PBW8, A0A0D2Q134, A0A0D2Q3V3, A0A0D2R5D4, A0A0D2RJJ0, A0A0D2T7S2, A0A0D2T8V9, A0A0D2TN18, A0A0D2U9D2, A0A0D2VQH7, A0A0D2W122
Mixed, incl. BTB/POZ domain-containing protein POB1-like, and APO RNA-binding: A0A0D2PBW8, A0A0D2Q134, A0A0D2Q3V3, A0A0D2T7S2, A0A0D2T8V9, A0A0D2U9D2, A0A0D2VQH7
Mixed, incl. Wybutosine metabolic process, and Spartin-like: A0A0D2MTK7, A0A0D2R5D4, A0A0D2RJJ0, A0A0D2TN18, A0A0D2W122
Mixed, incl. Putative nuclear localisation signal, and Spartin-like: A0A0D2Q2N9, A0A0D2RWQ0, A0A0D2SB63, A0A0D2TV45, A0A0D2U857
Mixed, incl. F-box protein FBS1-like, and Plant specific mitochondrial import receptor subunit TOM20: A0A0D2REM0, A0A0D2RH87, A0A0D2T2I9, A0A0D2UR05, A0A0D2W5P2
Mixed, incl. Seed maturation protein, and Tetraspani, plant: A0A0D2MEP4, A0A0D2MZH3, A0A0D2QDL4, A0A0D2QMV8, A0A0D2QTZ4, A0A0D2R0K9, A0A0D2R3Y0, A0A0D2RAZ3, A0A0D2REU0, A0A0D2RZ92, A0A0D2SF87, A0A0D2SJL6, A0A0D2SKF8, A0A0D2SMP8, A0A0D2SW93, A0A0D2TLM5
Mixed, incl. Zeta toxin, and Tetraspani, plant: A0A0D2MZH3, A0A0D2QDL4, A0A0D2QMV8, A0A0D2QTZ4, A0A0D2R0K9, A0A0D2R3Y0, A0A0D2REU0, A0A0D2RZ92, A0A0D2SF87, A0A0D2SMP8, A0A0D2SW93
Mixed, incl. Zeta toxin, and Seed maturation protein: A0A0D2QTZ4, A0A0D2R0K9, A0A0D2R3Y0, A0A0D2REU0, A0A0D2SMP8, A0A0D2SW93
Mixed, incl. Sphingoid catabolic process, and Megasporogenesis: A0A0D2MZH3, A0A0D2QDL4, A0A0D2QMV8, A0A0D2RZ92, A0A0D2SF87
Mixed, incl. Neprosin, and Tetraspanin, conserved site: A0A0D2NPX7, A0A0D2P8C5, A0A0D2P9R8, A0A0D2R7Y7, A0A0D2RCW9, A0A0D2RN26, A0A0D2RY90, A0A0D2SBF1, A0A0D2TZH0, A0A0D2U090, A0A0D2VB76
Mixed, incl. Tetraspanin, conserved site, and Seed maturation protein: A0A0D2P8C5, A0A0D2P9R8, A0A0D2R7Y7, A0A0D2RN26, A0A0D2TZH0, A0A0D2U090
Mostly uncharacterized, incl. Regulation of cellular defense response, and Diacylglycerol cholinephosphotransferase activity: A0A0D2MAT6, A0A0D2MYY7, A0A0D2PHS0, A0A0D2Q3A3, A0A0D2Q3H9, A0A0D2QBX0, A0A0D2QEX3, A0A0D2QVH0, A0A0D2R1K8, A0A0D2RFA7, A0A0D2RGG4, A0A0D2RNS9, A0A0D2RRJ1, A0A0D2RT91, A0A0D2RUP1, A0A0D2RVX9, A0A0D2SHD5, A0A0D2SNE7, A0A0D2SQ50, A0A0D2T4A3, A0A0D2TGS2, A0A0D2TYP7, A0A0D2UHB6, A0A0D2UNN2, A0A0D2V1G1, A0A0D2V770
Mixed, incl. Regulation of cellular defense response, and Diacylglycerol cholinephosphotransferase activity: A0A0D2MAT6, A0A0D2MYY7, A0A0D2Q3A3, A0A0D2Q3H9, A0A0D2QBX0, A0A0D2QEX3, A0A0D2RRJ1, A0A0D2RT91, A0A0D2RUP1, A0A0D2RVX9, A0A0D2SHD5, A0A0D2SNE7, A0A0D2SQ50, A0A0D2TGS2, A0A0D2TYP7, A0A0D2UHB6, A0A0D2UNN2, A0A0D2V1G1, A0A0D2V770
Mixed, incl. Diacylglycerol cholinephosphotransferase activity, and VQ motif-containing protein 8/17/18/20/21/25: A0A0D2MAT6, A0A0D2MYY7, A0A0D2QEX3, A0A0D2RRJ1, A0A0D2RT91, A0A0D2RUP1, A0A0D2RVX9, A0A0D2SHD5, A0A0D2TGS2, A0A0D2TYP7, A0A0D2UHB6, A0A0D2V1G1, A0A0D2V770
Mixed, incl. Diacylglycerol cholinephosphotransferase activity, and Coenzyme Q-binding protein COQ10-like: A0A0D2MAT6, A0A0D2MYY7, A0A0D2QEX3, A0A0D2RRJ1, A0A0D2SHD5, A0A0D2TGS2, A0A0D2UHB6, A0A0D2V770
Mixed, incl. Lipid droplet formation, and Zeta toxin: A0A0D2PHS0, A0A0D2QVH0, A0A0D2R1K8, A0A0D2RGG4, A0A0D2RNS9, A0A0D2T4A3
Mixed, incl. GAGA-binding transcriptional activator, and VQ motif-containing protein 8/17/18/20/21/25: A0A0D2Q547, A0A0D2QJF5, A0A0D2RAR2, A0A0D2SBN9, A0A0D2SV44
Mostly uncharacterized, incl. CASP-like protein 5, and Proteoglycan binding: A0A0D2M188, A0A0D2MI37, A0A0D2N2I7, A0A0D2NBW1, A0A0D2P198, A0A0D2P9A7, A0A0D2PWA6, A0A0D2Q8U4, A0A0D2QBK2, A0A0D2QKK4, A0A0D2R4Y6, A0A0D2RED2, A0A0D2RIW4, A0A0D2RLZ1, A0A0D2S8J2, A0A0D2T7I9, A0A0D2TG23, A0A0D2U0Z0, A0A0D2U1K2, A0A0D2URW3, A0A0D2V9Q3, A0A0D2VEG2
Mixed, incl. CASP-like protein 5, and Proteoglycan binding: A0A0D2MI37, A0A0D2N2I7, A0A0D2NBW1, A0A0D2P198, A0A0D2P9A7, A0A0D2PWA6, A0A0D2Q8U4, A0A0D2QKK4, A0A0D2RIW4, A0A0D2RLZ1, A0A0D2S8J2, A0A0D2T7I9, A0A0D2TG23, A0A0D2U1K2, A0A0D2V9Q3, A0A0D2VEG2
Mixed, incl. CASP-like protein 5, and Cytokinin-induced F-Box protein AT3G44326-like: A0A0D2MI37, A0A0D2N2I7, A0A0D2P9A7, A0A0D2PWA6, A0A0D2S8J2, A0A0D2TG23, A0A0D2V9Q3
Mixed, incl. Proteoglycan binding, and Protein TRM32-like: A0A0D2Q8U4, A0A0D2QKK4, A0A0D2RLZ1, A0A0D2U1K2, A0A0D2VEG2
Proteinase inhibitor I13, potato inhibitor I, and Zinc finger protein ZAT1/4/9: A0A0D2N5L9, A0A0D2RTI3, A0A0D2SAJ6, A0A0D2TFV2, A0A0D2TYE0
Mostly uncharacterized, incl. Short transmembrane mitochondrial protein 1, and Complex1_LYR-like: A0A0D2M3W5, A0A0D2M6N6, A0A0D2MPY2, A0A0D2N8B4, A0A0D2NKF4, A0A0D2NZS5, A0A0D2PK92, A0A0D2Q9F7, A0A0D2QPA9, A0A0D2QRE5, A0A0D2R002, A0A0D2REA8, A0A0D2RKK6, A0A0D2RNJ0, A0A0D2S0G1, A0A0D2S3U2, A0A0D2S4F7, A0A0D2S9W4, A0A0D2SCC0, A0A0D2SHB5, A0A0D2SSP1, A0A0D2T2S6, A0A0D2TBG8, A0A0D2THI1, A0A0D2THN8, A0A0D2TK23, A0A0D2TX39, A0A0D2TZX3, A0A0D2U2V1, A0A0D2U7D0, A0A0D2U7H8, A0A0D2U8G8, A0A0D2UCN2
Mostly uncharacterized, incl. MATH domain, and Protein TRACHEARY ELEMENT DIFFERENTIATION-RELATED 6/7: A0A0D2MPY2, A0A0D2N8B4, A0A0D2NKF4, A0A0D2PK92, A0A0D2Q9F7, A0A0D2QRE5, A0A0D2R002, A0A0D2REA8, A0A0D2S0G1, A0A0D2S3U2, A0A0D2SCC0, A0A0D2SSP1, A0A0D2THN8, A0A0D2TK23, A0A0D2TX39, A0A0D2TZX3, A0A0D2U2V1, A0A0D2U8G8, A0A0D2UCN2
Mostly uncharacterized, incl. MATH domain, and tRNA dihydrouridine synthesis: A0A0D2MPY2, A0A0D2N8B4, A0A0D2NKF4, A0A0D2PK92, A0A0D2Q9F7, A0A0D2REA8, A0A0D2SCC0, A0A0D2SSP1, A0A0D2THN8, A0A0D2TK23, A0A0D2TX39, A0A0D2TZX3, A0A0D2U2V1
Mixed, incl. MATH domain, and tRNA dihydrouridine synthesis: A0A0D2NKF4, A0A0D2PK92, A0A0D2Q9F7, A0A0D2SCC0, A0A0D2SSP1, A0A0D2TK23, A0A0D2TX39, A0A0D2TZX3
Mixed, incl. Smr domain, and Ribosomal L18 of archaea, bacteria, mitoch. and chloroplast: A0A0D2MUP8, A0A0D2MYL7, A0A0D2NCT4, A0A0D2QA82, A0A0D2QVA9, A0A0D2RKZ5, A0A0D2RLE2, A0A0D2S136, A0A0D2S602, A0A0D2UIS0, A0A0D2UKH5, A0A0D2V4L3
Uncharacterized: A0A0D2MPY2, A0A0D2N8B4, A0A0D2REA8, A0A0D2THN8, A0A0D2U2V1
Mixed, incl. Ribosomal L18 of archaea, bacteria, mitoch. and chloroplast, and Deoxyribonuclease I activity: A0A0D2MUP8, A0A0D2NCT4, A0A0D2QVA9, A0A0D2RKZ5, A0A0D2S602, A0A0D2UKH5, A0A0D2V4L3
